Organism: Pseudomonas laurentiana. Proteins placed by automatic annotation (unreviewed entries).

Sub-pathway: protoheme from protoporphyrin-IX
Step 1 of 1: protoporphyrin ferrochelatase (EC 4.98.1.1); coproporphyrin ferrochelatase (EC 4.99.1.9). Genes: hemH (G3O07_10305, A0A6I5RQT0)
  heme b + 2 H(+) = protoporphyrin IX + Fe(2+) [RHEA:22584]
  Fe-coproporphyrin III + 2 H(+) = coproporphyrin III + Fe(2+) [RHEA:49572]

Pathway: protoheme biosynthesis (porphyrin-containing compound metabolism) in Pseudomonas laurentiana.
